Organism: Actinotalea bogoriensis 69B4 = DSM 16987. Proteins placed by automatic annotation (unreviewed entries).

Sub-pathway: chorismate from D-erythrose 4-phosphate and phosphoenolpyruvate
Step 1 of 7: 3-deoxy-7-phosphoheptulonate synthase (EC 2.5.1.54). Genes: N869_13430 (A0A0A0BYN5), N869_15645 (A0A0A0C1B5)
  D-erythrose 4-phosphate + phosphoenolpyruvate + H2O = 7-phospho-2-dehydro-3-deoxy-D-arabino-heptonate + phosphate [RHEA:14717]
Step 2 of 7: 3-dehydroquinate synthase (EC 4.2.3.4). Genes: aroB (N869_00700, A0A0A0C2R5)
  7-phospho-2-dehydro-3-deoxy-D-arabino-heptonate = 3-dehydroquinate + phosphate [RHEA:21968]
Step 3 of 7: 3-dehydroquinate dehydratase (EC 4.2.1.10). Genes: aroQ (N869_00695, A0A0A0C260)
  3-dehydroquinate = 3-dehydroshikimate + H2O [RHEA:21096]
Step 5 of 7: shikimate kinase (EC 2.7.1.71). Genes: aroK (N869_00710, A0A0A0C0W5)
  shikimate + ATP = 3-phosphoshikimate + ADP + H(+) [RHEA:13121]
Step 6 of 7: 3-phosphoshikimate 1-carboxyvinyltransferase (EC 2.5.1.19). Genes: aroA (N869_13415, A0A0A0BZZ3)
  3-phosphoshikimate + phosphoenolpyruvate = 5-O-(1-carboxyvinyl)-3-phosphoshikimate + phosphate [RHEA:21256]
Step 7 of 7: chorismate synthase (EC 4.2.3.5). Genes: aroC (N869_00715, A0A0A0C4K2)
  5-O-(1-carboxyvinyl)-3-phosphoshikimate = chorismate + phosphate [RHEA:21020]

Pathway: chorismate biosynthesis (metabolic intermediate biosynthesis) in Actinotalea bogoriensis 69B4 = DSM 16987.
